Tyrosine metabolism in Alkalibaculum bacchi DSM 22112 Ga0244545 101
Subsystem of AGORA2 Alkalibaculum bacchi DSM 22112 Ga0244545 101, a genome-scale metabolic model of Alkalibaculum bacchi DSM 22112 Ga0244545 101, version 2.01. It holds 3 reactions and 5 genes.

reaction | equation | compartment | EC | gene rule | PMID
prephenate dehydrogenase | NAD+ + Prephenate → 3-(4-hydroxyphenyl)pyruvate + CO2 + NADH | cytosol | 1.3.1.12 | DES36_RS07215 | -
Tyrosine Transaminase | 2-Oxoglutarate + L-tyrosine ⇌ 3-(4-hydroxyphenyl)pyruvate + L-glutamate | cytosol | 2.6.1.1, 2.6.1.5, 2.6.1.57, 2.6.1.9 | (DES36_RS11675 or DES36_RS11910 or DES36_RS08385) or DES36_RS11910 or (DES36_RS00060 and unknown gene) | -
PrephenateNADP+ oxidoreductase(decarboxylating) | NADP+ + Prephenate → 3-(4-hydroxyphenyl)pyruvate + CO2 + NADPH | cytosol | 1.3.1.13 | DES36_RS07215 | -

Genes: DES36_RS07215, DES36_RS11675, DES36_RS11910, DES36_RS08385, DES36_RS00060